MapMan bin: RNA biosynthesis > RNA polymerase II-dependent transcription > transcription co-activation > TAF module shared with SAGA/TFIId complexes > component TAF5
Species: Marchantia polymorpha
Database: MapMan bin assignment (MapMan store resource 538)
Identifier: 15.3.4.1.1
Parent bin: RNA biosynthesis > RNA polymerase II-dependent transcription > transcription co-activation > TAF module shared with SAGA/TFIId complexes

Genes assigned to this bin (1):
- mapoly0009s0169
